3-deoxy-D-manno-octulosonate biosynthesis in Flavobacterium profundi

Class: Carbohydrate biosynthesis. Proteins placed by automatic annotation (unreviewed entries).

Sub-pathway: 3-deoxy-D-manno-octulosonate from D-ribulose 5-phosphate
Step 2 of 3: 3-deoxy-8-phosphooctulonate synthase (EC 2.5.1.55). Genes: kdsA (GOQ30_12240, A0A6I4IMC1)
  D-arabinose 5-phosphate + phosphoenolpyruvate + H2O = 3-deoxy-alpha-D-manno-2-octulosonate-8-phosphate + phosphate [RHEA:14053]
